Protein ubiquitination in Grifola frondosa

Class: Protein modification. Proteins placed by automatic annotation (unreviewed entries).

Other members. Genes: A0H81_12756 (A0A1C7LR01), BRE1 (A0H81_12779, A0A1C7LRE8), A0H81_11281 (A0A1C7LVJ3), hulA_2 (A0H81_11610, A0A1C7LW91), skp1 (A0H81_10768, A0A1C7LWM2), hulA_0 (A0H81_11613, A0A1C7LWP0), sconC_1 (A0H81_10774, A0A1C7LWX3), sconC_0 (A0H81_10775, A0A1C7LXN9), ptr3 (A0H81_09927, A0A1C7LZM8), ufd2 (A0H81_08442, A0A1C7M3R1), rhp18 (A0H81_04830, A0A1C7ME29), hulA_1 (A0H81_04725, A0A1C7MG76), Rbx1 (A0H81_03302, A0A1C7MIF3), rkr1 (A0H81_02572, A0A1C7MKZ5), ubr1 (A0H81_00258, A0A1C7MP80), A0H81_00257 (A0A1C7MPC1), PRPF19 (A0H81_00430, A0A1C7MQV5)
